UMP biosynthesis via de novo pathway in Dechloromonas denitrificans

Class: Pyrimidine metabolism. Proteins placed by automatic annotation (unreviewed entries).

Sub-pathway: (S)-dihydroorotate from bicarbonate
Step 1 of 3: carbamoyl-phosphate synthase (glutamine-hydrolyzing) (EC 6.3.5.5); glutaminase (EC 3.5.1.2). Genes: carA (AT959_09480, A0A133XJ29)
  hydrogencarbonate + L-glutamine + 2 ATP + H2O = carbamoyl phosphate + L-glutamate + 2 ADP + phosphate + 2 H(+) [RHEA:18633]
  L-glutamine + H2O = L-glutamate + NH4(+) [RHEA:15889]
Step 1 of 3: carbamoyl-phosphate synthase (glutamine-hydrolyzing) (EC 6.3.5.5); carbamoyl-phosphate synthase (ammonia) (EC 6.3.4.16). Genes: carB (AT959_09475, A0A133XJ07)
  hydrogencarbonate + L-glutamine + 2 ATP + H2O = carbamoyl phosphate + L-glutamate + 2 ADP + phosphate + 2 H(+) [RHEA:18633]
  hydrogencarbonate + NH4(+) + 2 ATP = carbamoyl phosphate + 2 ADP + phosphate + 2 H(+) [RHEA:18029]
Step 2 of 3: aspartate carbamoyltransferase (EC 2.1.3.2). Genes: pyrB (AT959_16615, A0A133XF61)
  carbamoyl phosphate + L-aspartate = N-carbamoyl-L-aspartate + phosphate + H(+) [RHEA:20013]
Step 3 of 3: dihydroorotase (EC 3.5.2.3). Genes: pyrC (AT959_04300, A0A133XKY3)
  (S)-dihydroorotate + H2O = N-carbamoyl-L-aspartate + H(+) [RHEA:24296]

Sub-pathway: orotate from (S)-dihydroorotate (quinone route)
Step 1 of 1: dihydroorotate dehydrogenase (quinone) (EC 1.3.5.2). Genes: pyrD (AT959_19070, A0A133XDB6)
  (S)-dihydroorotate + a quinone = orotate + a quinol [RHEA:30187]

Sub-pathway: UMP from orotate
Step 1 of 2: orotate phosphoribosyltransferase (EC 2.4.2.10). Genes: pyrE (AT959_07490, A0A133XKL9)
  orotidine 5'-phosphate + diphosphate = orotate + 5-phospho-alpha-D-ribose 1-diphosphate [RHEA:10380]
Step 2 of 2: orotidine-5'-phosphate decarboxylase (EC 4.1.1.23). Genes: pyrF (AT959_10055, A0A133XJB8)
  orotidine 5'-phosphate + H(+) = UMP + CO2 [RHEA:11596]

Not placed at a step:
Other members. Genes: AT959_18535 (A0A133XE23)
